Organism: Pseudidiomarina planktonica. Proteins placed by automatic annotation (unreviewed entries).

Sub-pathway: L-serine from 3-phospho-D-glycerate
Step 1 of 3: phosphoglycerate dehydrogenase (EC 1.1.1.95); 2-oxoglutarate reductase (EC 1.1.1.399). Genes: SAMN06297229_2227 (A0A1Y6FXW2)
  (2R)-3-phosphoglycerate + NAD(+) = 3-phosphooxypyruvate + NADH + H(+) [RHEA:12641]
  (R)-2-hydroxyglutarate + NAD(+) = 2-oxoglutarate + NADH + H(+) [RHEA:49612]
Step 2 of 3: phosphoserine transaminase (EC 2.6.1.52). Genes: serC (SAMN06297229_1246, A0A1Y6EWL7)
  O-phospho-L-serine + 2-oxoglutarate = 3-phosphooxypyruvate + L-glutamate [RHEA:14329]
  4-(phosphooxy)-L-threonine + 2-oxoglutarate = (R)-3-hydroxy-2-oxo-4-phosphooxybutanoate + L-glutamate [RHEA:16573]
Step 3 of 3: phosphoserine phosphatase (EC 3.1.3.3). Genes: SAMN06297229_1746 (A0A1Y6F4N8)
  O-phospho-D-serine + H2O = D-serine + phosphate [RHEA:24873]
  O-phospho-L-serine + H2O = L-serine + phosphate [RHEA:21208]

Pathway: L-serine biosynthesis (amino-acid biosynthesis) in Pseudidiomarina planktonica.
